Protein export - Thermatribacter velox
KEGG pathway tvx03060
Organism: Thermatribacter velox (Prokaryotes > Bacteria > Atribacterota > Thermatribacter)
Genes are placed on KEGG's reference pathway by orthology. The organism may not use every step.
Only part of this genome's gene assignments is listed here.
Class: Genetic Information Processing > Folding, sorting and degradation

The protein export is the active transport of proteins from the cytoplasm to the exterior of the cell, or to the periplasmic compartment in Gram-negative bacteria. The sec dependent pathway is the general protein export system that transports newly synthesized proteins into or across the cell membrane. The translocation channel is formed from a conserved trimeric membrane protein complex, called the Sec61/SecY complex. The twin-arginine translocation (Tat) pathway is another protein transport system that transports folded proteins in bacteria, archaea, and chloroplasts. Many Tat systems comprise three functionally different membrane proteins, TatA, TatB, and TatC, but TatA and TatE seem to have overlapping functions, with TatA having by far the more important role.

## Genes
* secA (QBE54_01655): preprotein translocase subunit SecA [K03070; EC 7.4.2.8]
* secE (QBE54_08840): preprotein translocase subunit SecE [K03073]
* secF (QBE54_03135): preprotein translocase subunit SecF [K03074]
* secG (QBE54_06585): preprotein translocase subunit SecG [K03075]
* secY (QBE54_02985): preprotein translocase subunit SecY [K03076]
* lepB (QBE54_06315): signal peptidase I [K03100; EC 3.4.21.89]
* lspA (QBE54_06135): signal peptidase II [K03101; EC 3.4.23.36]
* ffh (QBE54_06285): signal recognition particle subunit SRP54 [K03106; EC 3.6.5.4]
* ftsY (QBE54_06280): fused signal recognition particle receptor [K03110]
* yajC (QBE54_03125): preprotein translocase subunit YajC [K03210]
* QBE54_00450: YidC/Oxa1 family membrane protein insertase [K03217]
